# Butanoate metabolism - Bremerella volcania
KEGG pathway bvo00650
Organism: Bremerella volcania (Prokaryotes > Bacteria > Planctomycetota > Bremerella)
Genes are placed on KEGG's reference pathway by orthology. The organism may not use every step.
Class: Metabolism > Carbohydrate metabolism

## Reactions
* L-Glutamate => 4-Aminobutanoate. L-Glutamate <=> 4-Aminobutanoate + CO2 (R00261, EC 4.1.1.15). Catalysed by glutamate decarboxylase: gadB_1 (Pan97_15740), gadB_2 (Pan97_26300).
* Succinate <=> Fumarate. Quinone + Succinate <=> Hydroquinone + Fumarate (R02164, EC 1.3.5.1). Catalysed by succinate dehydrogenase flavoprotein subunit: frdA (Pan97_46000); succinate dehydrogenase iron-sulfur subunit: frdB (Pan97_45990); succinate dehydrogenase cytochrome b subunit: sdhC (Pan97_46010).
* Pyruvate => (S)-2-Acetolactate. (S)-2-Acetolactate + CO2 <=> 2 Pyruvate (R00226, EC 2.2.1.6). Catalysed by acetolactate synthase I/II/III large subunit: ilvB (Pan97_42740); acetolactate synthase I/III small subunit: ilvH (Pan97_00750).
* Diacetyl => (S)-Acetoin. Diacetyl + NADH + H+ <=> (S)-Acetoin + NAD+ (R09078, EC 1.1.1.304). Catalysed by meso-butanediol dehydrogenase / (S,S)-butanediol dehydrogenase / diacetyl reductase: fabG_7 (Pan97_45980).
* (S)-Acetoin <=> (S,S)-Butane-2,3-diol. (S,S)-Butane-2,3-diol + NAD+ <=> (S)-Acetoin + NADH + H+ (R03707, EC 1.1.1.76). Catalysed by meso-butanediol dehydrogenase / (S,S)-butanediol dehydrogenase / diacetyl reductase: fabG_7.
* Pyruvate => Acetyl-CoA. 2 Reduced ferredoxin + Acetyl-CoA + CO2 + 2 H+ <=> 2 Oxidized ferredoxin + Pyruvate + CoA (R01196, EC 1.2.7.11). Catalysed by 2-oxoglutarate/2-oxoacid ferredoxin oxidoreductase subunit alpha: korA (Pan97_37240); 2-oxoglutarate/2-oxoacid ferredoxin oxidoreductase subunit beta: korB (Pan97_37230).
* Butanoyl-CoA => Crotonoyl-CoA. Butanoyl-CoA + FAD <=> FADH2 + Crotonoyl-CoA (R01175, EC 1.3.8.1). Catalysed by butyryl-CoA dehydrogenase: mmgC (Pan97_42300).
* Crotonoyl-CoA <=> (S)-3-Hydroxybutanoyl-CoA. (S)-3-Hydroxybutanoyl-CoA <=> Crotonoyl-CoA + H2O (R03026, EC 4.2.1.17). Catalysed by 3-hydroxyacyl-CoA dehydrogenase / enoyl-CoA hydratase / 3-hydroxybutyryl-CoA epimerase / enoyl-CoA isomerase: fadB (Pan97_42330).
* (S)-3-Hydroxybutanoyl-CoA <=> Acetoacetyl-CoA. (S)-3-Hydroxybutanoyl-CoA + NAD+ <=> Acetoacetyl-CoA + NADH + H+ (R01975, EC 1.1.1.35). Catalysed by 3-hydroxyacyl-CoA dehydrogenase / enoyl-CoA hydratase / 3-hydroxybutyryl-CoA epimerase / enoyl-CoA isomerase: fadB.
* (S)-3-Hydroxybutanoyl-CoA <=> (R)-3-Hydroxybutanoyl-CoA (R03276, EC 5.1.2.3). Catalysed by 3-hydroxyacyl-CoA dehydrogenase / enoyl-CoA hydratase / 3-hydroxybutyryl-CoA epimerase / enoyl-CoA isomerase: fadB.
* meso-2,3-Butanediol <=> (R)-Acetoin. meso-2,3-Butanediol + NAD+ <=> (R)-Acetoin + NADH + H+ (R10505, EC 1.1.1.-). Catalysed by meso-butanediol dehydrogenase / (S,S)-butanediol dehydrogenase / diacetyl reductase: fabG_7.

## Compounds on the reference map, across all species
Pyruvate; Acetyl-CoA; L-Glutamate; 2-Oxoglutarate; Succinate; Succinyl-CoA; Fumarate; Methanol; Butanoyl-CoA; Acetoacetate; Acetone; Succinate semialdehyde; Butanoic acid; Acetoacetyl-CoA; 4-Aminobutanoate; (S)-3-Hydroxy-3-methylglutaryl-CoA; (R)-Malate; Diacetyl; (R)-Acetoin; Crotonoyl-CoA; 4-Hydroxybutanoic acid; (R)-3-Hydroxybutanoate; (S)-3-Hydroxybutanoyl-CoA; Maleic acid; Butanal; (S)-Acetoin; Propan-2-ol; Vinylacetyl-CoA; Glutaconyl-1-CoA; Butanoylphosphate; 2-Hydroxyglutarate; (R,R)-Butane-2,3-diol; (S,S)-Butane-2,3-diol; 2-Hydroxyglutaryl-CoA; (R)-3-Hydroxybutanoyl-CoA; (R)-3-((R)-3-Hydroxybutanoyloxy)butanoate; (S)-2-Acetolactate; 1-Butanol; Poly-beta-hydroxybutyrate; 3-Butynoate; 3-Butyn-1-al; 3-Butyn-1-ol; 4-Hydroxybutyryl-CoA; Methyl acetate; meso-2,3-Butanediol; Propane; Butane

## Related pathways
* Glycolysis / Gluconeogenesis; Citrate cycle (TCA cycle); Alanine, aspartate and glutamate metabolism; Arginine and proline metabolism; Pyruvate metabolism; Vitamin B6 metabolism
